Organism: Beta vulgaris subsp. vulgaris
Source: MapMan bin assignment (MapMan store resource 534)

Genes assigned to this bin (1):
- bv5_105150_nsge

MapMan bin: Multi-process regulation > Programmed Cell Death (PCD) system > suppressor (BI-1)
Identifier: 27.2.3
Parent bin: Multi-process regulation > Programmed Cell Death (PCD) system
